Glycine biosynthesis in Pontibaca methylaminivorans

Class: Amino-acid biosynthesis. Proteins placed by automatic annotation (unreviewed entries).

Sub-pathway: glycine from L-serine
Step 1 of 1: glycine hydroxymethyltransferase (EC 2.1.2.1). Genes: glyA (SAMN05421849_1712, A0A1R3WZX1)
  (6R)-5,10-methylene-5,6,7,8-tetrahydrofolate + glycine + H2O = (6S)-5,6,7,8-tetrahydrofolate + L-serine [RHEA:15481]
